2-deoxy-D-ribose 1-phosphate degradation in Chitinophaga niabensis

Class: Carbohydrate degradation. Proteins placed by automatic annotation (unreviewed entries).

Sub-pathway: D-glyceraldehyde 3-phosphate and acetaldehyde from 2-deoxy-alpha-D-ribose 1-phosphate
Step 2 of 2: deoxyribose-phosphate aldolase (EC 4.1.2.4). Genes: deoC (SAMN04488055_5051, A0A1N6K510)
  2-deoxy-D-ribose 5-phosphate = D-glyceraldehyde 3-phosphate + acetaldehyde [RHEA:12821]
